A KEGG organism pathway
Organism: Desulfosporosinus acidiphilus (Prokaryotes > Bacteria > Clostridia > Desulfosporosinus)
Genes are placed on KEGG's reference pathway by orthology. The organism may not use every step.

## Reaction sequence 1
Step 1: D-Glucose 1-phosphate => dTDP-glucose. dTTP + D-Glucose 1-phosphate <=> Diphosphate + dTDP-glucose (R02328, EC 2.7.7.24). Catalysed by glucose-1-phosphate thymidylyltransferase: Desaci_4287.
Step 2: dTDP-glucose => dTDP-4-oxo-6-deoxy-D-glucose. dTDP-glucose <=> dTDP-4-oxo-6-deoxy-D-glucose + H2O (R06513, EC 4.2.1.46). Catalysed by dTDP-glucose 4,6-dehydratase: Desaci_4286, Desaci_0627.
Step 3: dTDP-4-oxo-6-deoxy-D-glucose <=> dTDP-4-dehydro-beta-L-rhamnose (R06514, EC 5.1.3.13). Catalysed by dTDP-4-dehydrorhamnose 3,5-epimerase: Desaci_4284.
Step 4: dTDP-4-dehydro-beta-L-rhamnose => dTDP-L-rhamnose. dTDP-L-rhamnose + NADP+ <=> dTDP-4-dehydro-beta-L-rhamnose + NADPH + H+ (R02777, EC 1.1.1.133). Catalysed by dTDP-4-dehydrorhamnose reductase: Desaci_0613, Desaci_4285.

## Reaction sequence 2
Step 1: GDP-mannose => GDP-4-dehydro-6-deoxy-D-mannose. GDP-mannose <=> GDP-4-dehydro-6-deoxy-D-mannose + H2O (R00888, EC 4.2.1.47). Catalysed by GDPmannose 4,6-dehydratase: Desaci_4420.
Step 2: GDP-4-dehydro-6-deoxy-D-mannose => GDP-6-deoxy-D-mannose. GDP-6-deoxy-D-mannose + NAD+ <=> GDP-4-dehydro-6-deoxy-D-mannose + NADH + H+ (R03397, EC 1.1.1.281). Catalysed by GDP-4-dehydro-6-deoxy-D-mannose reductase: Desaci_4421. Alternatively: GDP-6-deoxy-D-mannose + NADP+ <=> GDP-4-dehydro-6-deoxy-D-mannose + NADPH + H+ (R03399, EC 1.1.1.281). Catalysed by GDP-4-dehydro-6-deoxy-D-mannose reductase: Desaci_4421.

## Reaction sequence 3 (genes listed for only part of it)
Step 1: UDP-N-acetyl-alpha-D-glucosamine => UDP-N-acetyl-2-amino-2-deoxy-D-glucuronate. UDP-N-acetyl-alpha-D-glucosamine + 2 NAD+ + H2O <=> UDP-N-acetyl-2-amino-2-deoxy-D-glucuronate + 2 NADH + 2 H+ (R00421, EC 1.1.1.136). Catalysed by UDP-N-acetyl-D-glucosamine dehydrogenase: Desaci_4449.
Step 2: UDP-N-acetyl-2-amino-2-deoxy-D-glucuronate => UDP-2-acetamido-2-deoxy-alpha-D-ribo-hex-3-uluronate. UDP-N-acetyl-2-amino-2-deoxy-D-glucuronate + NAD+ <=> UDP-2-acetamido-2-deoxy-alpha-D-ribo-hex-3-uluronate + NADH + H+ (R10140, EC 1.1.1.335). Catalysed by UDP-N-acetyl-2-amino-2-deoxyglucuronate dehydrogenase: Desaci_4448.
Step 3: UDP-2-acetamido-2-deoxy-alpha-D-ribo-hex-3-uluronate => UDP-2-acetamido-3-amino-2,3-dideoxy-alpha-D-glucuronate. UDP-2-acetamido-2-deoxy-alpha-D-ribo-hex-3-uluronate + L-Glutamate <=> UDP-2-acetamido-3-amino-2,3-dideoxy-alpha-D-glucuronate + 2-Oxoglutarate (R10141, EC 2.6.1.98). Catalysed by UDP-2-acetamido-2-deoxy-ribo-hexuluronate aminotransferase: Desaci_0952.
Step 4: UDP-2-acetamido-3-amino-2,3-dideoxy-alpha-D-glucuronate => UDP-2,3-diacetamido-2,3-dideoxy-alpha-D-glucuronate. Reaction R10100. No gene is listed for this step.
Step 5: UDP-2,3-diacetamido-2,3-dideoxy-alpha-D-glucuronate <=> UDP-2,3-diacetamido-2,3-dideoxy-alpha-D-mannuronate (R09600, EC 5.1.3.23). Catalysed by UDP-GlcNAc3NAcA epimerase: Desaci_4441.

## Further reactions
- UDP-2,4-bis(acetamido)-2,4,6-trideoxy-beta-L-altropyranose => 2,4-Bis(acetamido)-2,4,6-trideoxy-beta-L-altropyranose. UDP-2,4-bis(acetamido)-2,4,6-trideoxy-beta-L-altropyranose + H2O <=> 2,4-Bis(acetamido)-2,4,6-trideoxy-beta-L-altropyranose + UDP (R09834, EC 3.6.1.57). Catalysed by UDP-2,4-diacetamido-2,4,6-trideoxy-beta-L-altropyranose hydrolase: Desaci_3841.
- UDP-N-acetyl-alpha-D-glucosamine <=> UDP-N-acetyl-D-mannosamine (R00420, EC 5.1.3.14). Catalysed by UDP-N-acetylglucosamine 2-epimerase (non-hydrolysing): Desaci_4634, Desaci_0630.
- D-Mannose 1-phosphate <=> GDP-mannose. GTP + D-Mannose 1-phosphate <=> Diphosphate + GDP-mannose (R00885, EC 2.7.7.13). Catalysed by mannose-1-phosphate guanylyltransferase: Desaci_4404.
- D-Glucose 1-phosphate <=> UDP-glucose. UTP + D-Glucose 1-phosphate <=> Diphosphate + UDP-glucose (R00289, EC 2.7.7.9). Catalysed by UTP--glucose-1-phosphate uridylyltransferase: Desaci_2855, Desaci_4455.
- N-Acetyl-alpha-D-glucosamine 1-phosphate => UDP-N-acetyl-alpha-D-glucosamine. UTP + N-Acetyl-alpha-D-glucosamine 1-phosphate <=> Diphosphate + UDP-N-acetyl-alpha-D-glucosamine (R00416, EC 2.7.7.23). Catalysed by bifunctional UDP-N-acetylglucosamine pyrophosphorylase / glucosamine-1-phosphate N-acetyltransferase: Desaci_0056.

## Other genes on the map
- Desaci_1038: UDP-galactose 4-epimerase [K01784; EC 5.1.3.2]
- Desaci_4162: UDP-galactopyranose mutase [K01854; EC 5.4.99.9]

## Compounds on the reference map, across all species
UDP-glucose; UDP-N-acetyl-alpha-D-glucosamine; UDP-alpha-D-galactose; D-Fructose 6-phosphate; GDP-mannose; D-Glucose 1-phosphate; CMP-N-acetylneuraminate; UDP-glucuronate; UDP-N-acetyl-D-galactosamine; N-Acetylneuraminate; D-Mannose 6-phosphate; GDP-L-fucose; CDP-glucose; UDP-D-galacturonate; D-Mannose 1-phosphate; N-Acetyl-D-mannosamine; dTDP-4-dehydro-beta-L-rhamnose; dTDP-glucose; UDP-N-acetyl-D-mannosamine; CDP-4-dehydro-6-deoxy-D-glucose; GDP-4-dehydro-6-deoxy-D-mannose; CDP-abequose; UDP-L-iduronate; GDP-6-deoxy-D-talose; GDP-6-deoxy-D-mannose; dTDP-6-deoxy-beta-L-talose; dTDP-L-rhamnose; CDP-3,6-dideoxy-D-glucose; CDP-3,6-dideoxy-D-mannose; UDP-alpha-D-galactofuranose; dTDP-4-amino-4,6-dideoxy-D-glucose; CDP-4-dehydro-3,6-dideoxy-D-glucose; dTDP-4-amino-4,6-dideoxy-D-galactose; N-Acetyl-alpha-D-glucosamine 1-phosphate; UDP-N-acetyl-2-amino-2-deoxy-D-glucuronate; UDP-2-acetamido-4-dehydro-2,6-dideoxyglucose; UDP-2-acetamido-4-amino-2,4,6-trideoxy-alpha-D-glucose; dTDP-4-acetamido-4,6-dideoxy-D-glucose; UDP-N-acetyl-D-mannosaminouronate; dTDP-D-fucose; dTDP-4-oxo-6-deoxy-D-glucose; dTDP-3-oxo-6-deoxy-D-glucose; dTDP-3-amino-3,6-dideoxy-D-glucose; UDP-N-acetyl-D-galactosaminuronic acid; CDP-4-dehydro-3,6-dideoxy-D-glucose epimer; CDP-ascarylose; UDP-2,3-diacetamido-2,3-dideoxy-alpha-D-glucuronate; UDP-2,3-diacetamido-2,3-dideoxy-alpha-D-mannuronate; UDP-2-acetamido-2,6-dideoxy-beta-L-arabino-hexos-4-ulose; dTDP-3-amino-3,6-dideoxy-alpha-D-galactopyranose; dTDP-3-dehydro-6-deoxy-alpha-D-galactopyranose; UDP-4-amino-4,6-dideoxy-N-acetyl-beta-L-altrosamine; UDP-2,4-bis(acetamido)-2,4,6-trideoxy-beta-L-altropyranose; 2,4-Bis(acetamido)-2,4,6-trideoxy-beta-L-altropyranose; Pseudaminic acid; CMP-pseudaminic acid; dTDP-3-acetamido-3,6-dideoxy-alpha-D-galactopyranose; UDP-2-acetamido-3-amino-2,3-dideoxy-alpha-D-glucuronate; UDP-2-acetamido-2-deoxy-alpha-D-ribo-hex-3-uluronate; dTDP-4-acetamido-4,6-dideoxy-alpha-D-galactose; GDP-4-dehydro-3,6-dideoxy-alpha-D-mannose; GDP-beta-L-colitose; GDP-4-amino-4,6-dideoxy-alpha-D-mannose; GDP-4-acetamido-4,6-dideoxy-alpha-D-mannose; dTDP-alpha-D-fucofuranose; UDP-2-acetamido-2,6-dideoxy-beta-L-talose; UDP-2-acetamido-2,6-dideoxy-beta-L-lyxo-4-hexulose; UDP-N-acetyl-beta-L-fucosamine; UDP-2-acetamido-2-deoxy-alpha-D-galacturonamide; UDP-2,3-dideoxy-2-acetamido-3-acetamidino-alpha-D-mannuronic acid; UDP-2-acetamido-4-(D-alanylamino)-2,4,6-trideoxy-alpha-D-glucopyranose; UDP-2-acetamido-4-(D-alanylamino)-2,4,6-trideoxy-alpha-D-mannopyranose; 2-Acetamido-4-(D-alanylamino)-2,4,6-trideoxy-D-mannopyranose; 5-N-Acetyl-7-N-(D-alanyl)-legionaminic acid; CMP-5-N-acetyl-7-N-(D-alanyl)-legionaminic acid; UDP-2,4-diacetamido-2,4,6-trideoxy-beta-L-idose; UDP-2,4-diacetamido-2,4,6-trideoxy-beta-L-gulose; 2,4-Diacetamido-2,4,6-trideoxy-beta-L-gulose; 5,7-Diacetamido-3,5,7,9-tetradeoxy-L-glycero-D-galacto-non-2-ulosonic acid; CMP-5,7-diacetamido-3,5,7,9-tetradeoxy-L-glycero-D-galacto-non-2-ulosonic acid; dTDP-3-acetamido-3,6-dideoxy-alpha-D-glucose; UDP-2-acetamido-2,6-dideoxy-beta-L-mannose; UDP-2-acetamido-2,6-dideoxy-beta-L-glucose; UDP-2-acetamido-2,6-dideoxy-alpha-D-galactose; UDP-2-acetamido-2,6-dideoxy-alpha-D-glucose; UDP-2,6-dideoxy-2-acetamidino-beta-L-galactose; UDP-4-amino-4,6-dideoxy-N-acetyl-beta-L-idosamine; GDP-N-formyl-alpha-D-perosamine; UDP-2-acetamido-4-amino-2,4,6-trideoxy-D-galactose; UDP-2-acetamido-2-deoxy-L-altruronic acid

Name of this pathway: O-Antigen nucleotide sugar biosynthesis - Desulfosporosinus acidiphilus
KEGG pathway dai00541
Class: Metabolism > Glycan biosynthesis and metabolism

The O-antigen is a repetitive glycan polymer with a repeat unit of two to six sugar residues, and comprises the outermost and immunogenic domain of the lipopolysaccharide (map00540). Most of the sugar residues are derived from nucleotide sugars and the genes for their biosynthesis seem to be well conserved among Gram-negative bacterial species. They include UDP-sugars synthesized from Glc-1P via UDP-Glc or from GlcNAc-1P via UDP-GlcNAc, GDP-sugars synthesized from Fru-6P via GDP-Man, and dTDP-sugars and CDP-sugars synthesized from Glc-1P via dTDP-Glc and CDP-Glc, respectively. CMP-sugars are also synthesized from UDP-GlcNAc. The O-antigen nucleotide sugar biosynthesis genes often form gene clusters with glycosyltransferase genes and other processing genes such as for translocation and polymerization.

## Modules complete in this genome
- dTDP-L-Rha biosynthesis, Glc-1P => dTDP-L-Rha (M00793)
- GDP-D-Rha biosynthesis, GDP-Man => GDP-D-Rha (M01018)

## Related pathways
- Amino sugar and nucleotide sugar metabolism
